Sucrose metabolism in Pyrus ussuriensis x Pyrus communis

Class: Glycan biosynthesis. Proteins placed by automatic annotation (unreviewed entries).

Other members. Genes: D8674_004473 (A0A5N5FJZ3), D8674_012786 (A0A5N5GP34), D8674_033431 (A0A5N5HL04), D8674_033482 (A0A5N5HPH2)
